Organism: Cucurbita moschata. Proteins placed by automatic annotation (unreviewed entries).

Other members. Genes: LOC111450220 (A0A6J1G2G8), LOC111452710 (A0A6J1GCI0), LOC111454525 (A0A6J1GIH6)

Pathway: sucrose metabolism (glycan biosynthesis) in Cucurbita moschata.
